Organism: Paracoccus solventivorans. Proteins placed by automatic annotation (unreviewed entries).

Sub-pathway: glycolate from 2-phosphoglycolate
Step 1 of 1: phosphoglycolate phosphatase (EC 3.1.3.18). Genes: SAMN05444389_10465 (A0A1M7GD24)
  2-phosphoglycolate + H2O = glycolate + phosphate [RHEA:14369]

Pathway: glycolate biosynthesis (organic acid metabolism) in Paracoccus solventivorans.
